Organism: Marinomonas hwangdonensis. Proteins placed by automatic annotation (unreviewed entries).

Sub-pathway: phenylpyruvate from prephenate
Step 1 of 1: prephenate dehydratase (EC 4.2.1.51). Genes: EBI00_03810 (A0A3M8Q7I2)
  prephenate + H(+) = 3-phenylpyruvate + CO2 + H2O [RHEA:21648]
Step 1 of 1: prephenate dehydratase (EC 4.2.1.51); chorismate mutase (EC 5.4.99.5). Genes: pheA (EBI00_08430, A0A3M8Q4B8)
  prephenate + H(+) = 3-phenylpyruvate + CO2 + H2O [RHEA:21648]
  chorismate = prephenate [RHEA:13897]

Pathway: L-phenylalanine biosynthesis (amino-acid biosynthesis) in Marinomonas hwangdonensis.
